A KEGG organism pathway
Organism: Mycetocola spongiae (Prokaryotes > Bacteria > Actinomycetota > Mycetocola)
The steps and any description are KEGG's general ones. This genome's genes are matched to them by orthology.

## Reaction sequence 1
(1) L-Aspartate => 4-Phospho-L-aspartate. ATP + L-Aspartate <=> ADP + 4-Phospho-L-aspartate (R00480, EC 2.7.2.4). Catalysed by aspartate kinase: KXZ72_07500.
(2) 4-Phospho-L-aspartate => L-Aspartate 4-semialdehyde. L-Aspartate 4-semialdehyde + Orthophosphate + NADP+ <=> 4-Phospho-L-aspartate + NADPH + H+ (R02291, EC 1.2.1.11). Catalysed by aspartate-semialdehyde dehydrogenase: KXZ72_07495.
(3) L-Aspartate 4-semialdehyde => (2S,4S)-4-Hydroxy-2,3,4,5-tetrahydrodipicolinate. L-Aspartate 4-semialdehyde + Pyruvate <=> (2S,4S)-4-Hydroxy-2,3,4,5-tetrahydrodipicolinate + H2O (R10147, EC 4.3.3.7). Catalysed by 4-hydroxy-tetrahydrodipicolinate synthase: dapA (KXZ72_05015), KXZ72_10430, KXZ72_14005.
(4) (2S,4S)-4-Hydroxy-2,3,4,5-tetrahydrodipicolinate => 2,3,4,5-Tetrahydrodipicolinate. 2,3,4,5-Tetrahydrodipicolinate + NAD+ + H2O <=> (2S,4S)-4-Hydroxy-2,3,4,5-tetrahydrodipicolinate + NADH + H+ (R04198, EC 1.17.1.8). Catalysed by 4-hydroxy-tetrahydrodipicolinate reductase: dapB (KXZ72_05065). Alternatively: 2,3,4,5-Tetrahydrodipicolinate + NADP+ + H2O <=> (2S,4S)-4-Hydroxy-2,3,4,5-tetrahydrodipicolinate + NADPH + H+ (R04199, EC 1.17.1.8). Catalysed by 4-hydroxy-tetrahydrodipicolinate reductase: dapB.
(5) 2,3,4,5-Tetrahydrodipicolinate => N-Succinyl-2-L-amino-6-oxoheptanedioate. Succinyl-CoA + 2,3,4,5-Tetrahydrodipicolinate + H2O <=> CoA + N-Succinyl-2-L-amino-6-oxoheptanedioate (R04365, EC 2.3.1.117). Catalysed by 2,3,4,5-tetrahydropyridine-2,6-dicarboxylate N-succinyltransferase: dapD (KXZ72_14050).
(6) N-Succinyl-2-L-amino-6-oxoheptanedioate <=> N-Succinyl-LL-2,6-diaminoheptanedioate. N-Succinyl-LL-2,6-diaminoheptanedioate + 2-Oxoglutarate <=> N-Succinyl-2-L-amino-6-oxoheptanedioate + L-Glutamate (R04475, EC 2.6.1.17). Catalysed by acetylornithine/N-succinyldiaminopimelate aminotransferase: KXZ72_06180; N-succinyldiaminopimelate aminotransferase: KXZ72_14265.
(7) N-Succinyl-LL-2,6-diaminoheptanedioate => LL-2,6-Diaminoheptanedioate. N-Succinyl-LL-2,6-diaminoheptanedioate + H2O <=> Succinate + LL-2,6-Diaminoheptanedioate (R02734, EC 3.5.1.18). Catalysed by succinyl-diaminopimelate desuccinylase: dapE (KXZ72_14055).
(8) LL-2,6-Diaminoheptanedioate <=> meso-2,6-Diaminoheptanedioate (R02735, EC 5.1.1.7). Catalysed by diaminopimelate epimerase: dapF (KXZ72_04815).
(9) meso-2,6-Diaminoheptanedioate => L-Lysine. meso-2,6-Diaminoheptanedioate <=> L-Lysine + CO2 (R00451, EC 4.1.1.20). Catalysed by diaminopimelate decarboxylase: lysA (KXZ72_05715).

## Further reactions
* L-2-Amino-6-oxoheptanedioate <=> meso-2,6-Diaminoheptanedioate. meso-2,6-Diaminoheptanedioate + NADP+ + H2O <=> L-2-Amino-6-oxoheptanedioate + Ammonia + NADPH + H+ (R02755, EC 1.4.1.16). Catalysed by diaminopimelate dehydrogenase: KXZ72_01445.
* meso-2,6-Diaminoheptanedioate => UDP-N-acetylmuramoyl-L-alanyl-gamma-D-glutamyl-meso-2,6-diaminopimelate. ATP + UDP-N-acetylmuramoyl-L-alanyl-D-glutamate + meso-2,6-Diaminoheptanedioate <=> ADP + Orthophosphate + UDP-N-acetylmuramoyl-L-alanyl-gamma-D-glutamyl-meso-2,6-diaminopimelate (R02788, EC 6.3.2.13). Catalysed by UDP-N-acetylmuramoyl-L-alanyl-D-glutamate--2,6-diaminopimelate ligase: KXZ72_05520.
* UDP-N-acetylmuramoyl-L-alanyl-gamma-D-glutamyl-meso-2,6-diaminopimelate => UDP-N-acetylmuramoyl-L-alanyl-D-glutamyl-6-carboxy-L-lysyl-D-alanyl-D-alanine. ATP + UDP-N-acetylmuramoyl-L-alanyl-gamma-D-glutamyl-meso-2,6-diaminopimelate + D-Alanyl-D-alanine <=> ADP + Orthophosphate + UDP-N-acetylmuramoyl-L-alanyl-D-glutamyl-6-carboxy-L-lysyl-D-alanyl-D-alanine (R04617, EC 6.3.2.10). Catalysed by UDP-N-acetylmuramoyl-tripeptide--D-alanyl-D-alanine ligase: KXZ72_03680.
* L-Homoserine <=> L-Aspartate 4-semialdehyde. L-Homoserine + NAD+ <=> L-Aspartate 4-semialdehyde + NADH + H+ (R01773, EC 1.1.1.3). Catalysed by homoserine dehydrogenase: KXZ72_05710.
* L-Homoserine <=> L-Aspartate 4-semialdehyde. L-Homoserine + NADP+ <=> L-Aspartate 4-semialdehyde + NADPH + H+ (R01775, EC 1.1.1.3). Catalysed by homoserine dehydrogenase: KXZ72_05710.

This pathway is Lysine biosynthesis - Mycetocola spongiae.
KEGG pathway mspo00300
Class: Metabolism > Amino acid metabolism

## Modules complete in this genome
* Lysine biosynthesis, DAP dehydrogenase pathway, aspartate => lysine (M00526)
* Lysine biosynthesis, succinyl-DAP pathway, aspartate => lysine (M00016)
